Organism: Paracoccus alcaliphilus. Proteins placed by automatic annotation (unreviewed entries).

Sub-pathway: CO(2) and NH(3) from urea (urease route)
Step 1 of 1: urease (EC 3.5.1.5). Genes: ureC (SAMN04489859_101578, A0A1H8J4A4), ureB (SAMN04489859_101580, A0A1H8J5E1), ureA (SAMN04489859_101582, A0A1H8J6A9)
  urea + 2 H2O + H(+) = hydrogencarbonate + 2 NH4(+) [RHEA:20557]

Pathway: urea degradation (nitrogen metabolism) in Paracoccus alcaliphilus.
